One subsystem of EMBL GEMs Paracoccus seriniphilus DSM 14827, a genome-scale metabolic model of Paracoccus seriniphilus DSM 14827: 55 reactions and 34 genes.
The model file names no subsystems; reactions are grouped by the subsystem or pathway that their identifiers have in BiGG, VMH, KEGG or MetaCyc, so a group may be only a fragment of its pathway.

1. Acetyl-CoA acyltransferase (hexadecanoyl-CoA), (r)
   3-Oxooctadecanoyl-CoA + CoA ⇌ Acetyl-CoA + Palmitoyl-CoA (n-C16:0CoA)  (cytosol)
   Genes: WP_089342801.1

2. Acetyl-CoA C-acetyltransferase, EC 2.3.1.9
   2 Acetyl-CoA ⇌ Acetoacetyl-CoA + CoA  (cytosol)
   Genes: WP_089342801.1 or WP_089343123.1 or WP_089343594.1 or WP_089343727.1 or WP_089343808.1

3. 3-hydroxyacyl-CoA dehydrogenase (acetoacetyl-CoA), EC 1.1.1.35
   Acetoacetyl-CoA + H+ + NADH ⇌ (S)-3-Hydroxybutanoyl-CoA + NAD+  (cytosol)
   Genes: WP_089343249.1 or WP_089343634.1

4. 3-hydroxyacyl-CoA dehydratase (3-hydroxybutanoyl-CoA), EC 4.2.1.55
   (S)-3-Hydroxybutanoyl-CoA ⇌ Crotonoyl-CoA + H2O  (cytosol)
   Genes: WP_089342394.1 or WP_089343593.1 or WP_089343978.1 or WP_089345353.1 or WP_089345930.1

5. Acyl-CoA dehydrogenase (butanoyl-CoA), EC 1.3.99.3
   Butanoyl-CoA + FAD ⇌ Crotonoyl-CoA + FADH2  (cytosol)
   Genes: WP_089342803.1 or WP_089342854.1 or WP_089345648.1 or WP_089345921.1 or WP_089345924.1

6. 3-hydroxyacyl-CoA dehydrogenase (acetoacetyl-CoA), EC 1.1.1.35
   (S)-3-Hydroxybutanoyl-CoA + NAD+ → Acetoacetyl-CoA + H+ + NADH  (cytosol)
   Genes: WP_089343593.1 or WP_089345646.1

7. 3-ketoacyl-CoA thiolase, EC 2.3.1.9
   Acetoacetyl-CoA + CoA → 2 Acetyl-CoA  (cytosol)
   Genes: WP_089345647.1

8. Acetyl-CoA C-acyltransferase (butanoyl-CoA) (r), EC 2.3.1.9
   Acetyl-CoA + Butanoyl-CoA ⇌ 3-Oxohexanoyl-CoA + CoA  (cytosol)
   Genes: WP_089342801.1 or WP_089343727.1

9. 3-hydroxyacyl-CoA dehydrogenase (3-oxohexanoyl-CoA), EC 1.1.1.35
   3-Oxohexanoyl-CoA + H+ + NADH ⇌ (S)-3-Hydroxyhexanoyl-CoA + NAD+  (cytosol)
   Genes: WP_089343249.1 or WP_089343634.1

10. 3-hydroxyacyl-CoA dehydratase (3-hydroxyhexanoyl-CoA), EC 4.2.1.74
   (S)-3-Hydroxyhexanoyl-CoA ⇌ H2O + Trans-Hex-2-enoyl-CoA  (cytosol)
   Genes: WP_089342394.1 or WP_089343978.1 or WP_089344798.1 or WP_089345353.1 or WP_089345930.1

11. Acyl-CoA dehydrogenase (hexanoyl-CoA), EC 1.3.99.3
   FAD + Hexanoyl-CoA (n-C6:0CoA) ⇌ FADH2 + Trans-Hex-2-enoyl-CoA  (cytosol)
   Genes: WP_089342803.1 or WP_089342854.1 or WP_089345648.1 or WP_089345921.1 or WP_089345924.1

12. 3-hydroxyacyl-CoA dehydrogenase (3-oxohexanoyl-CoA), EC 1.1.1.35
   (S)-3-Hydroxyhexanoyl-CoA + NAD+ → 3-Oxohexanoyl-CoA + H+ + NADH  (cytosol)
   Genes: WP_089345646.1

13. Acetyl-CoA C-acyltransferase (hexanoyl-CoA) (r), EC 2.3.1.9
   Acetyl-CoA + Hexanoyl-CoA (n-C6:0CoA) ⇌ 3-Oxooctanoyl-CoA + CoA  (cytosol)
   Genes: WP_089342801.1

14. 3-hydroxyacyl-CoA dehydrogenase (3-oxooctanoyl-CoA), EC 1.1.1.35
   3-Oxooctanoyl-CoA + H+ + NADH ⇌ (S)-3-Hydroxyoctanoyl-CoA + NAD+  (cytosol)
   Genes: WP_089343249.1 or WP_089343634.1

15. 3-hydroxyacyl-CoA dehydratase (3-hydroxyoctanoyl-CoA), EC 4.2.1.74
   (S)-3-Hydroxyoctanoyl-CoA ⇌ H2O + Trans-Oct-2-enoyl-CoA  (cytosol)
   Genes: WP_089342394.1 or WP_089343978.1 or WP_089344798.1 or WP_089345353.1 or WP_089345930.1

16. Acyl-CoA dehydrogenase (octanoyl-CoA), EC 1.3.99.3
   FAD + Octanoyl-CoA (n-C8:0CoA) ⇌ FADH2 + Trans-Oct-2-enoyl-CoA  (cytosol)
   Genes: WP_089342803.1 or WP_089342854.1 or WP_089345921.1 or WP_089345924.1

17. 3-hydroxyacyl-CoA dehydrogenase (3-oxooctanoyl-CoA), EC 1.1.1.35
   (S)-3-Hydroxyoctanoyl-CoA + NAD+ → 3-Oxooctanoyl-CoA + H+ + NADH  (cytosol)
   Genes: WP_089345646.1

18. Acetyl-CoA C-acyltransferase (octanoyl-CoA) (r), EC 2.3.1.9
   Acetyl-CoA + Octanoyl-CoA (n-C8:0CoA) ⇌ 3-Oxodecanoyl-CoA + CoA  (cytosol)
   Genes: WP_089342801.1

19. 3-hydroxyacyl-CoA dehydrogenase (3-oxodecanoyl-CoA), EC 1.1.1.35
   3-Oxodecanoyl-CoA + H+ + NADH ⇌ (S)-3-Hydroxydecanoyl-CoA + NAD+  (cytosol)
   Genes: WP_089343249.1 or WP_089343634.1

20. 3-hydroxyacyl-CoA dehydratase (3-hydroxydecanoyl-CoA), EC 4.2.1.74
   (S)-3-Hydroxydecanoyl-CoA ⇌ Trans-Dec-2-enoyl-CoA + H2O  (cytosol)
   Genes: WP_089342394.1 or WP_089343978.1 or WP_089344798.1 or WP_089345353.1 or WP_089345930.1

21. Acyl-CoA dehydrogenase (decanoyl-CoA), EC 1.3.99.3
   Decanoyl-CoA (n-C10:0CoA) + FAD ⇌ Trans-Dec-2-enoyl-CoA + FADH2  (cytosol)
   Genes: WP_089342803.1 or WP_089342854.1 or WP_089345921.1 or WP_089345924.1

22. 3-hydroxyacyl-CoA dehydrogenase (3-oxodecanoyl-CoA), EC 1.1.1.35
   (S)-3-Hydroxydecanoyl-CoA + NAD+ → 3-Oxodecanoyl-CoA + H+ + NADH  (cytosol)
   Genes: WP_089345646.1

23. Acetyl-CoA C-acyltransferase (dodecanoyl-CoA) (r), EC 2.3.1.9
   Acetyl-CoA + Dodecanoyl-CoA (n-C12:0CoA) ⇌ 3-Oxotetradecanoyl-CoA + CoA  (cytosol)
   Genes: WP_089342801.1

24. 3-hydroxyacyl-CoA dehydrogenase (3-oxotetradecanoyl-CoA), EC 1.1.1.35
   3-Oxotetradecanoyl-CoA + H+ + NADH ⇌ (S)-3-Hydroxytetradecanoyl-CoA + NAD+  (cytosol)
   Genes: WP_089343249.1 or WP_089343634.1

25. 3-hydroxyacyl-CoA dehydratase (3-hydroxytetradecanoyl-CoA), EC 4.2.1.74
   (S)-3-Hydroxytetradecanoyl-CoA ⇌ H2O + Trans-Tetradec-2-enoyl-CoA  (cytosol)
   Genes: WP_089342394.1 or WP_089343978.1 or WP_089344798.1 or WP_089345353.1 or WP_089345930.1

26. Acyl-CoA dehydrogenase (tetradecanoyl-CoA), EC 1.3.99.3
   FAD + Tetradecanoyl-CoA (n-C14:0CoA) ⇌ FADH2 + Trans-Tetradec-2-enoyl-CoA  (cytosol)
   Genes: WP_089342803.1 or WP_089342854.1 or WP_089345921.1 or WP_089345924.1

27. 3-cis-2-trans-enoyl-CoA isomerase, EC 5.3.3.8
   Tetradecenoyl-CoA (n-C14:1CoA) ⇌ Trans-Tetradec-2-enoyl-CoA  (cytosol)
   Genes: WP_089343978.1 or WP_089345353.1 or WP_089345930.1

28. 3-hydroxyacyl-CoA dehydrogenase (3-oxotetradecanoyl-CoA), EC 1.1.1.35
   (S)-3-Hydroxytetradecanoyl-CoA + NAD+ → 3-Oxotetradecanoyl-CoA + H+ + NADH  (cytosol)
   Genes: WP_089345646.1

29. Acetyl-CoA C-acyltransferase (tetradecanoyl-CoA) (r), EC 2.3.1.9
   Acetyl-CoA + Tetradecanoyl-CoA (n-C14:0CoA) ⇌ 3-Oxohexadecanoyl-CoA + CoA  (cytosol)
   Genes: WP_089342801.1

30. 3-hydroxyacyl-CoA dehydrogenase (3-oxohexadecanoyl-CoA), EC 1.1.1.35
   3-Oxohexadecanoyl-CoA + H+ + NADH ⇌ (S)-3-Hydroxyhexadecanoyl-CoA + NAD+  (cytosol)
   Genes: WP_089343249.1 or WP_089343634.1

31. 3-hydroxyacyl-CoA dehydratase (3-hydroxyhexadecanoyl-CoA), EC 4.2.1.74
   (S)-3-Hydroxyhexadecanoyl-CoA ⇌ H2O + Trans-Hexadec-2-enoyl-CoA  (cytosol)
   Genes: WP_089342394.1 or WP_089343978.1 or WP_089344798.1 or WP_089345353.1 or WP_089345930.1

32. Acyl-CoA dehydrogenase (hexadecanoyl-CoA), EC 1.3.99.3
   FAD + Palmitoyl-CoA (n-C16:0CoA) ⇌ FADH2 + Trans-Hexadec-2-enoyl-CoA  (cytosol)
   Genes: WP_089342803.1 or WP_089342854.1 or WP_089345921.1 or WP_089345924.1

33. 3-cis-2-trans-enoyl-CoA isomerase, EC 5.3.3.8
   Hexadecenoyl-CoA (n-C16:1CoA) ⇌ Trans-Hexadec-2-enoyl-CoA  (cytosol)
   Genes: WP_089343978.1 or WP_089345353.1 or WP_089345930.1

34. 3-hydroxyacyl-CoA dehydrogenase (3-oxohexadecanoyl-CoA), EC 1.1.1.35
   (S)-3-Hydroxyhexadecanoyl-CoA + NAD+ → 3-Oxohexadecanoyl-CoA + H+ + NADH  (cytosol)
   Genes: WP_089345646.1

35. Acetyl-CoA carboxylase, EC 6.4.1.2
   Acetyl-CoA + ATP + Bicarbonate → ADP + H+ + Malonyl-CoA + Phosphate  (cytosol)
   Genes: WP_089342583.1 and WP_089343195.1 and WP_089343196.1 and WP_089343718.1

36. Malonyl-CoA-ACP transacylase, EC 2.3.1.86
   Acyl carrier protein + Malonyl-CoA ⇌ CoA + Malonyl-[acyl-carrier protein]  (cytosol)
   Genes: WP_089342678.1 or (WP_089342678.1 and WP_089342680.1)

37. Fatty acid biosynthesis (n-C12:0)
   Acetoacetyl-ACP + 14 H+ + 4 Malonyl-[acyl-carrier protein] + 10 NADPH → 4 Acyl carrier protein + 4 CO2 + Dodecanoyl-ACP (n-C12:0ACP) + 5 H2O + 10 NADP+  (cytosol)
   Genes: (WP_089342679.1 and WP_089343019.1 and WP_089343084.1 and WP_089343085.1) or (WP_089342679.1 and WP_089343019.1 and WP_089343084.1 and WP_089343164.1)

38. Acetyl-CoA ACP transacylase, EC 2.3.1.86
   Acyl carrier protein + Acetyl-CoA ⇌ Acetyl-ACP + CoA  (cytosol)
   Genes: WP_089342874.1 or WP_089343085.1 or WP_089343164.1

39. Beta-ketoacyl-ACP synthase, EC 2.3.1.86
   Acetyl-ACP + H+ + Malonyl-[acyl-carrier protein] → Acyl carrier protein + Acetoacetyl-ACP + CO2  (cytosol)
   Genes: WP_089342874.1 or WP_089343085.1 or WP_089343164.1 or WP_089343276.1

40. Fatty acid biosynthesis (n-C14:0)
   Acetoacetyl-ACP + 17 H+ + 5 Malonyl-[acyl-carrier protein] + 12 NADPH → 5 Acyl carrier protein + 5 CO2 + 6 H2O + Myristoyl-ACP (n-C14:0ACP) + 12 NADP+  (cytosol)
   Genes: (WP_089342679.1 and WP_089343019.1 and WP_089343084.1 and WP_089343085.1) or (WP_089342679.1 and WP_089343019.1 and WP_089343084.1 and WP_089343164.1)

41. Fatty acid biosynthesis (n-C16:0)
   Acetoacetyl-ACP + 20 H+ + 6 Malonyl-[acyl-carrier protein] + 14 NADPH → 6 Acyl carrier protein + 6 CO2 + 7 H2O + 14 NADP+ + Palmitoyl-ACP (n-C16:0ACP)  (cytosol)
   Genes: (WP_089342679.1 and WP_089343019.1 and WP_089343084.1 and WP_089343085.1) or (WP_089342679.1 and WP_089343019.1 and WP_089343084.1 and WP_089343164.1)

42. 3-hydroxy-myristoyl-ACP synthesis
   Dodecanoyl-ACP (n-C12:0ACP) + 2 H+ + Malonyl-[acyl-carrier protein] + NADPH → (R)-3-Hydroxytetradecanoyl-[acyl-carrier protein] + Acyl carrier protein + CO2 + NADP+  (cytosol)
   Genes: (WP_089342679.1 and WP_089343085.1) or (WP_089342679.1 and WP_089343164.1)

43. Beta-ketoacyl-ACP synthase (2), EC 2.3.1.180
   Acetyl-CoA + H+ + Malonyl-[acyl-carrier protein] → Acetoacetyl-ACP + CO2 + CoA  (cytosol)
   Genes: WP_089342874.1 or WP_089343164.1

44. Malonyl-ACP decarboxylase, EC 4.1.1.87
   H+ + Malonyl-[acyl-carrier protein] → Acetyl-ACP + CO2  (cytosol)
   Genes: WP_089342874.1 or WP_089343085.1 or WP_089343164.1 or WP_089343276.1

45. Acyl-CoA dehydrogenase (dodecanoyl-CoA), EC 1.3.99.3
   Dodecanoyl-CoA (n-C12:0CoA) + FAD → Trans-Dodec-2-enoyl-CoA + FADH2  (cytosol)
   Genes: WP_089342803.1 or WP_089342854.1 or WP_089345921.1 or WP_089345924.1

46. 3-hydroxyacyl-CoA dehydratase (3-hydroxydodecanoyl-CoA), EC 4.2.1.74
   (S)-3-Hydroxydodecanoyl-CoA ⇌ Trans-Dodec-2-enoyl-CoA + H2O  (cytosol)
   Genes: WP_089342394.1 or WP_089343978.1 or WP_089345353.1 or WP_089345930.1

47. Acyl-CoA dehydrogenase (octadecanoyl-CoA)
   FAD + Stearoyl-CoA (n-C18:0CoA) ⇌ FADH2 + Trans-Octadec-2-enoyl-CoA  (cytosol)
   Genes: WP_089342803.1 or WP_089342854.1 or WP_089345921.1 or WP_089345924.1

48. 3-cis-2-trans-enoyl-CoA isomerase, EC 5.3.3.8
   Octadecenoyl-CoA (n-C18:1CoA) ⇌ Trans-Octadec-2-enoyl-CoA  (cytosol)
   Genes: WP_089343978.1 or WP_089345353.1 or WP_089345930.1

49. 3-hydroxyacyl-CoA dehydratase (3-hydroxyoctadecanoyl-CoA), EC 4.2.1.134
   (S)-3-Hydroxyoctadecanoyl-CoA ⇌ H2O + Trans-Octadec-2-enoyl-CoA  (cytosol)
   Genes: WP_089343978.1 or WP_089345353.1 or WP_089345930.1

50. 3-hydroxyacyl-CoA dehydrogenase (3-oxooctadecanoyl-CoA), peroxisomal, EC 1.1.1.35
   3-Oxooctadecanoyl-CoA + H+ + NADH ⇌ (S)-3-Hydroxyoctadecanoyl-CoA + NAD+  (cytosol)
   Genes: WP_089343249.1 or WP_089343634.1

51. Acetyl-CoA C-acyltransferase (decanoyl-CoA) (r), EC 2.3.1.9
   3-Oxododecanoyl-CoA + CoA → Acetyl-CoA + Decanoyl-CoA (n-C10:0CoA)  (cytosol)
   Genes: WP_089342801.1

52. CDP-Diacylglycerol pyrophostatase (Ecoli)
   H2O + 0.02 CDPdiacylglycerol (E coli) → CMP + 2 H+ + 0.02 Phosphatidate (E.coli)  (cytosol)

53. CDP-Diacylglycerol synthetase (Ecoli)
   CTP + H+ + 0.02 Phosphatidate (E.coli) ⇌ Diphosphate + 0.02 CDPdiacylglycerol (E coli)  (cytosol)
   Genes: WP_089343492.1

54. 3-hydroxyacyl-CoA dehydrogenase (3-oxododecanoyl-CoA), EC 1.1.1.35
   3-Oxododecanoyl-CoA + H+ + NADH ⇌ (S)-3-Hydroxydodecanoyl-CoA + NAD+  (cytosol)
   Genes: WP_089343249.1 or WP_089343634.1

55. 3-hydroxyacyl-CoA dehydrogenase (3-oxododecanoyl-CoA), EC 1.1.1.35
   (S)-3-Hydroxydodecanoyl-CoA + NAD+ → 3-Oxododecanoyl-CoA + H+ + NADH  (cytosol)
   Genes: WP_089345646.1

Subsystem: Membrane Lipid Metabolism